MapMan bin: Protein biosynthesis > aminoacyl-tRNA synthetase activities > aspartate-tRNA ligase
Species: Oryza sativa ssp. japonica
Database: MapMan bin assignment (PLAZA 5.0)
Identifier: 17.2.4
Parent bin: Protein biosynthesis > aminoacyl-tRNA synthetase activities

Genes assigned to this bin (3):
- LOC4324505 (aspartate--tRNA ligase, chloroplastic/mitochondrial)
- LOC4328255 (aspartate--tRNA ligase 2, cytoplasmic)
- LOC4330354 (aspartate--tRNA ligase 2, cytoplasmic)
